Arginine biosynthesis in Rhodoplanes Z2-YC6860

Genome GCF_001579845.1 (Alphaproteobacteria); 11 of 12 orthologous groups present.

- ArgA, N-acetylglutamate synthase (COG1246; EC 2.3.1.1): RHPLAN_RS13370 (WP_068018523.1, 311 aa), RHPLAN_RS24365 (WP_068023254.1, 137 aa)
- ArgJ, Glutamate N-acetyltransferase (ornithine transacetylase) (COG1364; EC 2.3.1.1;EC 2.3.1.35): RHPLAN_RS03905 (WP_068014023.1, 413 aa)
- ArgB, N-acetylglutamate kinase (COG0548; EC 2.7.2.8): RHPLAN_RS35685 (WP_068029040.1, 298 aa)
- ArgC, N-acetyl-gamma-glutamylphosphate reductase (COG0002; EC 1.2.1.38): RHPLAN_RS17710 (WP_068020360.1, 356 aa)
- ArgD, Acetylornithine aminotransferase (COG4992; EC 2.6.1.11;EC 2.6.1.17): RHPLAN_RS22335 (WP_157100417.1, 410 aa), RHPLAN_RS34745 (WP_068028562.1, 402 aa)
- ArgE, Acetylornithine deacetylase (COG0624; EC 3.5.1.16): RHPLAN_RS15440 (WP_068019595.1, 392 aa), RHPLAN_RS15465 (WP_068031267.1, 417 aa), RHPLAN_RS15620 (WP_068031281.1, 465 aa), RHPLAN_RS15890 (WP_068019736.1, 425 aa), RHPLAN_RS19370 (WP_084245203.1, 412 aa), RHPLAN_RS24290 (WP_068023192.1, 459 aa), RHPLAN_RS27730 (WP_198164524.1, 404 aa), RHPLAN_RS35790 (WP_068029096.1, 387 aa), RHPLAN_RS37640 (WP_084246340.1, 409 aa)
- CarA, Carbamoylphosphate synthase small subunit (COG0505; EC 6.3.5.5): RHPLAN_RS10370 (WP_068016921.1, 398 aa)
- CarB, Carbamoylphosphate synthase large subunit (COG0458; EC 6.3.5.5): RHPLAN_RS10310 (WP_068016883.1, 1106 aa)
- ArgF, Ornithine carbamoyltransferase (COG0078; EC 2.1.3.3): RHPLAN_RS34740 (WP_068028559.1, 308 aa)
- ArgG, Argininosuccinate synthase (COG0137; EC 6.3.4.5): RHPLAN_RS02250 (WP_068013454.1, 414 aa)
- ArgH, Argininosuccinate lyase (COG0165; EC 4.3.2.1): RHPLAN_RS06400 (WP_068030676.1, 463 aa)
Not found in this genome: ArgD (COG0160)
